# Aqcoe4G007100 targets

Organism: Aquilegia coerulea
Source: PlantRegMap
Method: promoter scan with the factor's binding motif, no further support

Genes with the motif in their promoter (669):
Aqcoe0008s0006, Aqcoe0018s0002, Aqcoe1441s0001, Aqcoe1586s0001, Aqcoe1G000400, Aqcoe1G007300, Aqcoe1G008200, Aqcoe1G021500, Aqcoe1G021800, Aqcoe1G026000, Aqcoe1G032400, Aqcoe1G033900, Aqcoe1G034000, Aqcoe1G035600, Aqcoe1G035700, Aqcoe1G038400, Aqcoe1G040700, Aqcoe1G047700, Aqcoe1G047900, Aqcoe1G048000, Aqcoe1G052900, Aqcoe1G055300, Aqcoe1G056500, Aqcoe1G059100, Aqcoe1G059200,
Aqcoe1G061200, Aqcoe1G068000, Aqcoe1G068300, Aqcoe1G070300, Aqcoe1G071700, Aqcoe1G080400, Aqcoe1G082200, Aqcoe1G085500, Aqcoe1G086200, Aqcoe1G090000, Aqcoe1G095300, Aqcoe1G095800, Aqcoe1G105800, Aqcoe1G110100, Aqcoe1G117200, Aqcoe1G121100, Aqcoe1G121600, Aqcoe1G122500, Aqcoe1G137300, Aqcoe1G138700, Aqcoe1G157100, Aqcoe1G165200, Aqcoe1G166500, Aqcoe1G176500, Aqcoe1G184100,
Aqcoe1G184500, Aqcoe1G186100, Aqcoe1G186400, Aqcoe1G187200, Aqcoe1G201700, Aqcoe1G206600, Aqcoe1G215600, Aqcoe1G217700, Aqcoe1G218100, Aqcoe1G219500, Aqcoe1G220700, Aqcoe1G221300, Aqcoe1G227600, Aqcoe1G230400, Aqcoe1G233600, Aqcoe1G246300, Aqcoe1G248800, Aqcoe1G249400, Aqcoe1G252000, Aqcoe1G254400, Aqcoe1G257200, Aqcoe1G263500, Aqcoe1G265300, Aqcoe1G274100, Aqcoe1G286900,
Aqcoe1G290800, Aqcoe1G299300, Aqcoe1G301800, Aqcoe1G305700, Aqcoe1G310400, Aqcoe1G315400, Aqcoe1G319400, Aqcoe1G321300, Aqcoe1G326000, Aqcoe1G330500, Aqcoe1G333200, Aqcoe1G334500, Aqcoe1G337100, Aqcoe1G337200, Aqcoe1G340700, Aqcoe1G348100, Aqcoe1G348400, Aqcoe1G349400, Aqcoe1G352600, Aqcoe1G355900, Aqcoe1G360900, Aqcoe1G365500, Aqcoe1G372900, Aqcoe1G380200, Aqcoe1G382700,
Aqcoe1G384600, Aqcoe1G390500, Aqcoe1G391600, Aqcoe1G404800, Aqcoe1G418700, Aqcoe1G427500, Aqcoe1G428800, Aqcoe1G430700, Aqcoe1G437800, Aqcoe1G438800, Aqcoe1G446600, Aqcoe1G449100, Aqcoe1G451400, Aqcoe1G456600, Aqcoe1G458000, Aqcoe1G460000, Aqcoe1G461500, Aqcoe1G464500, Aqcoe1G472100, Aqcoe1G472200, Aqcoe1G473300, Aqcoe1G478400, Aqcoe1G487100, Aqcoe1G487200, Aqcoe1G488100,
Aqcoe1G488900, Aqcoe1G494100, Aqcoe1G496300, Aqcoe1G497900, Aqcoe1G499600, Aqcoe2G000600, Aqcoe2G004100, Aqcoe2G004500, Aqcoe2G005800, Aqcoe2G012100, Aqcoe2G016100, Aqcoe2G032100, Aqcoe2G034900, Aqcoe2G035600, Aqcoe2G036400, Aqcoe2G047000, Aqcoe2G061400, Aqcoe2G064600, Aqcoe2G068000, Aqcoe2G081500, Aqcoe2G102000, Aqcoe2G102100, Aqcoe2G102700, Aqcoe2G103300, Aqcoe2G106100,
Aqcoe2G112400, Aqcoe2G125800, Aqcoe2G135800, Aqcoe2G143100, Aqcoe2G144600, Aqcoe2G144900, Aqcoe2G147100, Aqcoe2G155400, Aqcoe2G156300, Aqcoe2G176800, Aqcoe2G178000, Aqcoe2G182900, Aqcoe2G195800, Aqcoe2G196700, Aqcoe2G196800, Aqcoe2G198100, Aqcoe2G199900, Aqcoe2G201900, Aqcoe2G202200, Aqcoe2G206400, Aqcoe2G209100, Aqcoe2G217700, Aqcoe2G218400, Aqcoe2G227100, Aqcoe2G233100,
Aqcoe2G236300, Aqcoe2G246400, Aqcoe2G247500, Aqcoe2G249400, Aqcoe2G281200, Aqcoe2G282800, Aqcoe2G286200, Aqcoe2G286900, Aqcoe2G289900, Aqcoe2G292000, Aqcoe2G292100, Aqcoe2G297900, Aqcoe2G301100, Aqcoe2G301200, Aqcoe2G315500, Aqcoe2G316500, Aqcoe2G316600, Aqcoe2G349500, Aqcoe2G351200, Aqcoe2G359100, Aqcoe2G359200, Aqcoe2G365500, Aqcoe2G366600, Aqcoe2G368100, Aqcoe2G368600,
Aqcoe2G369600, Aqcoe2G375700, Aqcoe2G376200, Aqcoe2G377100, Aqcoe2G378000, Aqcoe2G379800, Aqcoe2G388900, Aqcoe2G390800, Aqcoe2G404200, Aqcoe2G404800, Aqcoe2G405200, Aqcoe2G406300, Aqcoe2G406400, Aqcoe2G408000, Aqcoe2G408100, Aqcoe2G408600, Aqcoe2G408700, Aqcoe2G413800, Aqcoe2G414600, Aqcoe2G423700, Aqcoe2G429200, Aqcoe2G429600, Aqcoe2G435800, Aqcoe2G436500, Aqcoe2G438600,
Aqcoe3G005500, Aqcoe3G018300, Aqcoe3G018400, Aqcoe3G021000, Aqcoe3G028400, Aqcoe3G028900, Aqcoe3G029100, Aqcoe3G034100, Aqcoe3G036400, Aqcoe3G040900, Aqcoe3G053900, Aqcoe3G056400, Aqcoe3G056700, Aqcoe3G065200, Aqcoe3G067300, Aqcoe3G076900, Aqcoe3G080300, Aqcoe3G081300, Aqcoe3G081500, Aqcoe3G085300, Aqcoe3G089700, Aqcoe3G094400, Aqcoe3G094600, Aqcoe3G102200, Aqcoe3G112900,
Aqcoe3G148000, Aqcoe3G149100, Aqcoe3G149400, Aqcoe3G150900, Aqcoe3G160100, Aqcoe3G162600, Aqcoe3G165000, Aqcoe3G166200, Aqcoe3G166400, Aqcoe3G170700, Aqcoe3G171300, Aqcoe3G171700, Aqcoe3G180800, Aqcoe3G181600, Aqcoe3G186000, Aqcoe3G188900, Aqcoe3G189400, Aqcoe3G192400, Aqcoe3G194000, Aqcoe3G196000, Aqcoe3G201400, Aqcoe3G204800, Aqcoe3G216200, Aqcoe3G225700, Aqcoe3G226500,
Aqcoe3G227300, Aqcoe3G238800, Aqcoe3G239900, Aqcoe3G247200, Aqcoe3G247300, Aqcoe3G252200, Aqcoe3G252400, Aqcoe3G257000, Aqcoe3G265400, Aqcoe3G281000, Aqcoe3G285800, Aqcoe3G286800, Aqcoe3G286900, Aqcoe3G295800, Aqcoe3G300100, Aqcoe3G308200, Aqcoe3G312000, Aqcoe3G315700, Aqcoe3G317800, Aqcoe3G321200, Aqcoe3G326500, Aqcoe3G329200, Aqcoe3G335000, Aqcoe3G336300, Aqcoe3G336700,
Aqcoe3G361000, Aqcoe3G363000, Aqcoe3G368700, Aqcoe3G368800, Aqcoe3G379800, Aqcoe3G381500, Aqcoe3G381700, Aqcoe3G381800, Aqcoe3G383100, Aqcoe3G385700, Aqcoe3G388000, Aqcoe3G392400, Aqcoe3G393700, Aqcoe3G395800, Aqcoe3G400600, Aqcoe3G407000, Aqcoe3G407100, Aqcoe3G408500, Aqcoe3G409900, Aqcoe3G421300, Aqcoe3G426000, Aqcoe3G426500, Aqcoe3G437800, Aqcoe3G438100, Aqcoe3G439400,
Aqcoe4G003100, Aqcoe4G004000, Aqcoe4G006900, Aqcoe4G008200, Aqcoe4G009900, Aqcoe4G019300, Aqcoe4G031500, Aqcoe4G043900, Aqcoe4G044400, Aqcoe4G045600, Aqcoe4G057200, Aqcoe4G058200, Aqcoe4G061900, Aqcoe4G063400, Aqcoe4G064900, Aqcoe4G069700, Aqcoe4G071000, Aqcoe4G079300, Aqcoe4G085300, Aqcoe4G087200, Aqcoe4G088100, Aqcoe4G090700, Aqcoe4G096200, Aqcoe4G099100, Aqcoe4G102500,
Aqcoe4G105400, Aqcoe4G127200, Aqcoe4G128100, Aqcoe4G129900, Aqcoe4G142700, Aqcoe4G147300, Aqcoe4G152500, Aqcoe4G153000, Aqcoe4G167000, Aqcoe4G172400, Aqcoe4G178900, Aqcoe4G188800, Aqcoe4G194300, Aqcoe4G196400, Aqcoe4G198600, Aqcoe4G201600, Aqcoe4G206800, Aqcoe4G210200, Aqcoe4G211000, Aqcoe4G245500, Aqcoe4G245800, Aqcoe4G246500, Aqcoe4G255900, Aqcoe4G259900, Aqcoe4G261900,
Aqcoe4G269000, Aqcoe4G270400, Aqcoe4G272900, Aqcoe4G284600, Aqcoe4G286300, Aqcoe4G297900, Aqcoe4G298000, Aqcoe4G303100, Aqcoe4G314100, Aqcoe5G003000, Aqcoe5G005700, Aqcoe5G010600, Aqcoe5G011600, Aqcoe5G012300, Aqcoe5G012400, Aqcoe5G017300, Aqcoe5G017400, Aqcoe5G022000, Aqcoe5G027700, Aqcoe5G032700, Aqcoe5G038100, Aqcoe5G040200, Aqcoe5G045400, Aqcoe5G046600, Aqcoe5G048900,
Aqcoe5G056500, Aqcoe5G059200, Aqcoe5G059300, Aqcoe5G066000, Aqcoe5G067500, Aqcoe5G067900, Aqcoe5G069300, Aqcoe5G080200, Aqcoe5G087100, Aqcoe5G091800, Aqcoe5G093900, Aqcoe5G097500, Aqcoe5G099700, Aqcoe5G115200, Aqcoe5G133100, Aqcoe5G133700, Aqcoe5G133800, Aqcoe5G145900, Aqcoe5G154900, Aqcoe5G158400, Aqcoe5G161100, Aqcoe5G161600, Aqcoe5G161900, Aqcoe5G163300, Aqcoe5G173700,
Aqcoe5G177400, Aqcoe5G180800, Aqcoe5G188900, Aqcoe5G214800, Aqcoe5G219900, Aqcoe5G220700, Aqcoe5G220800, Aqcoe5G222600, Aqcoe5G224400, Aqcoe5G231300, Aqcoe5G232100, Aqcoe5G233300, Aqcoe5G234600, Aqcoe5G245900, Aqcoe5G256200, Aqcoe5G256400, Aqcoe5G258400, Aqcoe5G261600, Aqcoe5G270700, Aqcoe5G275100, Aqcoe5G285400, Aqcoe5G286900, Aqcoe5G291400, Aqcoe5G301500, Aqcoe5G306700,
Aqcoe5G309000, Aqcoe5G326400, Aqcoe5G329000, Aqcoe5G329200, Aqcoe5G330700, Aqcoe5G336200, Aqcoe5G339100, Aqcoe5G347800, Aqcoe5G348400, Aqcoe5G352200, Aqcoe5G352800, Aqcoe5G355400, Aqcoe5G361000, Aqcoe5G362300, Aqcoe5G376700, Aqcoe5G376900, Aqcoe5G381500, Aqcoe5G383100, Aqcoe5G386900, Aqcoe5G396700, Aqcoe5G403400, Aqcoe5G408600, Aqcoe5G409600, Aqcoe5G411700, Aqcoe5G416300,
Aqcoe5G429400, Aqcoe5G430300, Aqcoe5G433200, Aqcoe5G443500, Aqcoe5G465100, Aqcoe5G465200, Aqcoe5G470700, Aqcoe5G470800, Aqcoe5G473000, Aqcoe5G473300, Aqcoe5G477100, Aqcoe6G002200, Aqcoe6G015900, Aqcoe6G020200, Aqcoe6G027600, Aqcoe6G035300, Aqcoe6G037700, Aqcoe6G037900, Aqcoe6G038500, Aqcoe6G043100, Aqcoe6G044500, Aqcoe6G044800, Aqcoe6G048400, Aqcoe6G061200, Aqcoe6G062700,
Aqcoe6G068200, Aqcoe6G071600, Aqcoe6G075200, Aqcoe6G082700, Aqcoe6G088900, Aqcoe6G089900, Aqcoe6G093000, Aqcoe6G096700, Aqcoe6G097300, Aqcoe6G097800, Aqcoe6G103100, Aqcoe6G105400, Aqcoe6G105600, Aqcoe6G106100, Aqcoe6G108200, Aqcoe6G114900, Aqcoe6G124700, Aqcoe6G129900, Aqcoe6G130500, Aqcoe6G131400, Aqcoe6G132800, Aqcoe6G139600, Aqcoe6G143000, Aqcoe6G154100, Aqcoe6G155400,
Aqcoe6G158100, Aqcoe6G162900, Aqcoe6G163000, Aqcoe6G167400, Aqcoe6G167800, Aqcoe6G168700, Aqcoe6G181800, Aqcoe6G184200, Aqcoe6G184700, Aqcoe6G184800, Aqcoe6G188600, Aqcoe6G190000, Aqcoe6G196400, Aqcoe6G202900, Aqcoe6G210300, Aqcoe6G210400, Aqcoe6G213600, Aqcoe6G214300, Aqcoe6G214400, Aqcoe6G215300, Aqcoe6G226200, Aqcoe6G226900, Aqcoe6G250200, Aqcoe6G254700, Aqcoe6G258700,
Aqcoe6G259600, Aqcoe6G264000, Aqcoe6G278800, Aqcoe6G283000, Aqcoe6G286900, Aqcoe6G289000, Aqcoe6G294000, Aqcoe6G300200, Aqcoe6G301200, Aqcoe6G311700, Aqcoe6G321400, Aqcoe6G321500, Aqcoe6G323000, Aqcoe6G323100, Aqcoe6G323300, Aqcoe6G323400, Aqcoe6G324600, Aqcoe6G325700, Aqcoe6G326100, Aqcoe6G326200, Aqcoe6G329100, Aqcoe7G000400, Aqcoe7G003800, Aqcoe7G004900, Aqcoe7G006300,
Aqcoe7G009000, Aqcoe7G009200, Aqcoe7G010000, Aqcoe7G015100, Aqcoe7G020300, Aqcoe7G024800, Aqcoe7G034000, Aqcoe7G034200, Aqcoe7G054900, Aqcoe7G060800, Aqcoe7G071900, Aqcoe7G072000, Aqcoe7G079900, Aqcoe7G081700, Aqcoe7G081800, Aqcoe7G083900, Aqcoe7G088900, Aqcoe7G096800, Aqcoe7G099200, Aqcoe7G107200, Aqcoe7G109800, Aqcoe7G114700, Aqcoe7G115300, Aqcoe7G121300, Aqcoe7G126900,
Aqcoe7G133000, Aqcoe7G153300, Aqcoe7G160000, Aqcoe7G160200, Aqcoe7G160400, Aqcoe7G160500, Aqcoe7G162600, Aqcoe7G163500, Aqcoe7G166200, Aqcoe7G166500, Aqcoe7G167700, Aqcoe7G168400, Aqcoe7G170600, Aqcoe7G170700, Aqcoe7G171600, Aqcoe7G176100, Aqcoe7G176700, Aqcoe7G179500, Aqcoe7G180500, Aqcoe7G181900, Aqcoe7G184500, Aqcoe7G186800, Aqcoe7G196200, Aqcoe7G197500, Aqcoe7G207300,
Aqcoe7G210900, Aqcoe7G217500, Aqcoe7G219500, Aqcoe7G220600, Aqcoe7G223800, Aqcoe7G224100, Aqcoe7G228500, Aqcoe7G230100, Aqcoe7G233900, Aqcoe7G238800, Aqcoe7G245400, Aqcoe7G269300, Aqcoe7G270200, Aqcoe7G287000, Aqcoe7G295500, Aqcoe7G304700, Aqcoe7G306800, Aqcoe7G308000, Aqcoe7G313000, Aqcoe7G317500, Aqcoe7G348300, Aqcoe7G350600, Aqcoe7G352500, Aqcoe7G353100, Aqcoe7G358200,
Aqcoe7G360300, Aqcoe7G365300, Aqcoe7G373500, Aqcoe7G373600, Aqcoe7G377300, Aqcoe7G381900, Aqcoe7G385300, Aqcoe7G387200, Aqcoe7G392500, Aqcoe7G399400, Aqcoe7G400100, Aqcoe7G406500, Aqcoe7G406600, Aqcoe7G417500, Aqcoe7G419700, Aqcoe7G422200, Aqcoe7G439100, Aqcoe7G439200, Aqcoe7G439300
